A KEGG organism pathway
Organism: Salmonella sp. SSDFZ69 (Prokaryotes > Bacteria > Enterobacteria > Salmonella)
Genes are placed on KEGG's reference pathway by orthology. The organism may not use every step.

## Reaction sequence 1
(1) Phosphatidate => CDP-diacylglycerol. CTP + Phosphatidate <=> Diphosphate + CDP-diacylglycerol (R01799, EC 2.7.7.41). Catalysed by phosphatidate cytidylyltransferase: EOS98_18095.
(2) CDP-diacylglycerol => Phosphatidylserine. CDP-diacylglycerol + L-Serine <=> CMP + Phosphatidylserine (R01800, EC 2.7.8.8). Catalysed by CDP-diacylglycerol---serine O-phosphatidyltransferase: EOS98_05935.
(3) Phosphatidylserine => Phosphatidylethanolamine. Phosphatidylserine <=> Phosphatidylethanolamine + CO2 (R02055, EC 4.1.1.65). Catalysed by phosphatidylserine decarboxylase: psd (EOS98_20505).

## Further reactions
1,2-Diacyl-sn-glycerol => Phosphatidate. ATP + 1,2-Diacyl-sn-glycerol <=> ADP + Phosphatidate (R02240, EC 2.7.1.107). Catalysed by diacylglycerol kinase (ATP): EOS98_21140.
Phosphatidylcholine => 1-Acyl-sn-glycero-3-phosphocholine. Phosphatidylcholine + H2O <=> 1-Acyl-sn-glycero-3-phosphocholine + Fatty acid (R01315, EC 3.1.1.4). Catalysed by phospholipase A1/A2: EOS98_22545.
Phosphatidylcholine => 2-Acyl-sn-glycero-3-phosphocholine. Phosphatidylcholine + H2O <=> 2-Acyl-sn-glycero-3-phosphocholine + Fatty acid (R01316, EC 3.1.1.32). Catalysed by phospholipase A1/A2: EOS98_22545.
sn-Glycero-3-phosphocholine => sn-Glycerol 3-phosphate + Choline. sn-Glycero-3-phosphocholine + H2O <=> Choline + sn-Glycerol 3-phosphate (R01030, EC 3.1.4.46). Catalysed by glycerophosphoryl diester phosphodiesterase: EOS98_07615, EOS98_01540.
sn-Glycerol 3-phosphate <=> Glycerone phosphate. sn-Glycerol 3-phosphate + NAD+ <=> Glycerone phosphate + NADH + H+ (R00842, EC 1.1.1.94). Catalysed by glycerol-3-phosphate dehydrogenase (NAD(P)+): EOS98_00735.
1-Acyl-sn-glycerol 3-phosphate => Phosphatidate. Phosphatidate + CoA <=> 1-Acyl-sn-glycerol 3-phosphate + Acyl-CoA (R02241, EC 2.3.1.51). Catalysed by 1-acyl-sn-glycerol-3-phosphate acyltransferase: EOS98_03445.
sn-Glycerol 3-phosphate <=> Glycerone phosphate. sn-Glycerol 3-phosphate + NADP+ <=> Glycerone phosphate + NADPH + H+ (R00844, EC 1.1.1.94). Catalysed by glycerol-3-phosphate dehydrogenase (NAD(P)+): EOS98_00735.
sn-Glycerol 3-phosphate <=> Glycerone phosphate. sn-Glycerol 3-phosphate + FAD <=> Glycerone phosphate + FADH2 (R00848, EC 1.1.5.3). Catalysed by glycerol-3-phosphate dehydrogenase: EOS98_07605, EOS98_01655; glycerol-3-phosphate dehydrogenase subunit B: glpB (EOS98_07600); glycerol-3-phosphate dehydrogenase subunit C: glpC (EOS98_07595).
sn-Glycerol 3-phosphate => 1-Acyl-sn-glycerol 3-phosphate. sn-Glycerol 3-phosphate + Acyl-CoA <=> 1-Acyl-sn-glycerol 3-phosphate + CoA (R00851, EC 2.3.1.15). Catalysed by glycerol-3-phosphate O-acyltransferase: EOS98_21145.
sn-Glycerol 3-phosphate => 1-Acyl-sn-glycerol 3-phosphate. Acyl phosphate + sn-Glycerol 3-phosphate <=> 1-Acyl-sn-glycerol 3-phosphate + Orthophosphate (R12241, EC 2.3.1.275). Catalysed by acyl phosphate:glycerol-3-phosphate acyltransferase: plsY (EOS98_03275).
Phosphatidylserine => 2-Acyl-sn-glycero-3-phosphoserine. Phosphatidylserine + H2O <=> 2-Acyl-sn-glycero-3-phosphoserine + Fatty acid (R04034, EC 3.1.1.32). Catalysed by phospholipase A1/A2: EOS98_22545.
Ethanolamine <=> Acetaldehyde. Ethanolamine <=> Acetaldehyde + Ammonia (R00749, EC 4.3.1.7). Catalysed by ethanolamine ammonia-lyase large subunit: eutB (EOS98_06675); ethanolamine ammonia-lyase small subunit: EOS98_06680; ethanolamine utilization protein EutA: eutA (EOS98_06670).
Phosphatidylethanolamine => 1-Acyl-sn-glycero-3-phosphoethanolamine. Phosphatidylethanolamine + H2O <=> 1-Acyl-sn-glycero-3-phosphoethanolamine + Fatty acid (R02053, EC 3.1.1.4). Catalysed by phospholipase A1/A2: EOS98_22545.
sn-Glycero-3-phosphoethanolamine => Ethanolamine + sn-Glycerol 3-phosphate. sn-Glycero-3-phosphoethanolamine + H2O <=> Ethanolamine + sn-Glycerol 3-phosphate (R01470, EC 3.1.4.46). Catalysed by glycerophosphoryl diester phosphodiesterase: EOS98_07615, EOS98_01540.
Phosphatidylethanolamine => 2-Acyl-sn-glycero-3-phosphoethanolamine. Phosphatidylethanolamine + H2O <=> 2-Acyl-sn-glycero-3-phosphoethanolamine + Fatty acid (R02054, EC 3.1.1.32). Catalysed by phospholipase A1/A2: EOS98_22545.
2-Acyl-sn-glycero-3-phosphoethanolamine => Phosphatidylethanolamine. Acyl-[acyl-carrier protein] + 2-Acyl-sn-glycero-3-phosphoethanolamine <=> Acyl-carrier protein + Phosphatidylethanolamine (R04864, EC 2.3.1.40). Catalysed by acyl-[acyl-carrier-protein]-phospholipid O-acyltransferase / long-chain-fatty-acid--[acyl-carrier-protein] ligase: EOS98_04375.
CDP-diacylglycerol => Phosphatidate. CDP-diacylglycerol + H2O <=> CMP + Phosphatidate (R01797, EC 3.6.1.26). Catalysed by CDP-diacylglycerol pyrophosphatase: EOS98_21990.
CDP-diacylglycerol => Phosphatidylglycerophosphate. CDP-diacylglycerol + sn-Glycerol 3-phosphate <=> CMP + Phosphatidylglycerophosphate (R01801, EC 2.7.8.5). Catalysed by CDP-diacylglycerol---glycerol-3-phosphate 3-phosphatidyltransferase: EOS98_09380.
Phosphatidylglycerophosphate => Phosphatidylglycerol. Phosphatidylglycerophosphate + H2O <=> Phosphatidylglycerol + Orthophosphate (R02029, EC 3.1.3.27). Catalysed by phosphatidylglycerophosphatase A: EOS98_17010; phosphatidylglycerophosphatase B: EOS98_10715; phosphatidylglycerophosphatase C: yfhb (EOS98_06100).
Phosphatidylglycerol => Cardiolipin. 2 Phosphatidylglycerol <=> Cardiolipin + Glycerol (R07390, EC 2.7.8.-). Catalysed by cardiolipin synthase A/B: cls (EOS98_10550), clsB (EOS98_15110).
Phosphatidylglycerol => Cardiolipin. Phosphatidylglycerol + Phosphatidylethanolamine <=> Cardiolipin + Ethanolamine (R11062, EC 2.7.8.-). Catalysed by cardiolipin synthase C: EOS98_13850.

## Other genes on the map
EOS98_22525: lysophospholipase L2 [K01048; EC 3.1.1.5]

This pathway is Glycerophospholipid metabolism - Salmonella sp. SSDFZ69.
KEGG pathway salz00564
Class: Metabolism > Lipid metabolism

## Modules complete in this genome
Phosphatidylethanolamine (PE) biosynthesis, PA => PS => PE (M00093)
